IMP biosynthesis via de novo pathway in Neisseria animalis

Class: Purine metabolism. Proteins placed by automatic annotation (unreviewed entries).

Sub-pathway: IMP from 5-formamido-1-(5-phospho-D-ribosyl)imidazole-4-carboxamide
Step 1 of 1: IMP cyclohydrolase (EC 3.5.4.10); phosphoribosylaminoimidazolecarboxamide formyltransferase (EC 2.1.2.3). Genes: purH (D0T90_02370, A0A5P3MPM9)
  IMP + H2O = 5-formamido-1-(5-phospho-D-ribosyl)imidazole-4-carboxamide [RHEA:18445]
  (6R)-10-formyltetrahydrofolate + 5-amino-1-(5-phospho-beta-D-ribosyl)imidazole-4-carboxamide = 5-formamido-1-(5-phospho-D-ribosyl)imidazole-4-carboxamide + (6S)-5,6,7,8-tetrahydrofolate [RHEA:22192]

Sub-pathway: N(1)-(5-phospho-D-ribosyl)glycinamide from 5-phospho-alpha-D-ribose 1-diphosphate
Step 1 of 2: amidophosphoribosyltransferase (EC 2.4.2.14). Genes: purF (D0T90_01195, A0A5P3MP24)
  5-phospho-beta-D-ribosylamine + L-glutamate + diphosphate = 5-phospho-alpha-D-ribose 1-diphosphate + L-glutamine + H2O [RHEA:14905]
Step 2 of 2: phosphoribosylamine--glycine ligase (EC 6.3.4.13). Genes: purD (D0T90_04725, A0A5P3MTM7)
  5-phospho-beta-D-ribosylamine + glycine + ATP = N(1)-(5-phospho-beta-D-ribosyl)glycinamide + ADP + phosphate + H(+) [RHEA:17453]

Sub-pathway: N(2)-formyl-N(1)-(5-phospho-D-ribosyl)glycinamide from N(1)-(5-phospho-D-ribosyl)glycinamide (10-formyl THF route)
Step 1 of 1: phosphoribosylglycinamide formyltransferase 1 (EC 2.1.2.2). Genes: purN (D0T90_01715, A0A5P3MTH7)
  N(1)-(5-phospho-beta-D-ribosyl)glycinamide + (6R)-10-formyltetrahydrofolate = N(2)-formyl-N(1)-(5-phospho-beta-D-ribosyl)glycinamide + (6S)-5,6,7,8-tetrahydrofolate + H(+) [RHEA:15053]

Sub-pathway: 5-amino-1-(5-phospho-D-ribosyl)imidazole from N(2)-formyl-N(1)-(5-phospho-D-ribosyl)glycinamide
Step 1 of 2: phosphoribosylformylglycinamidine synthase (EC 6.3.5.3). Genes: purL (D0T90_08945, A0A5P3MSJ3)
  N(2)-formyl-N(1)-(5-phospho-beta-D-ribosyl)glycinamide + L-glutamine + ATP + H2O = 2-formamido-N(1)-(5-O-phospho-beta-D-ribosyl)acetamidine + L-glutamate + ADP + phosphate + H(+) [RHEA:17129]
Step 2 of 2: phosphoribosylformylglycinamidine cyclo-ligase (EC 6.3.3.1). Genes: purM (D0T90_00450, A0A5P3MQ20)
  2-formamido-N(1)-(5-O-phospho-beta-D-ribosyl)acetamidine + ATP = 5-amino-1-(5-phospho-beta-D-ribosyl)imidazole + ADP + phosphate + H(+) [RHEA:23032]

Sub-pathway: 5-amino-1-(5-phospho-D-ribosyl)imidazole-4-carboxylate from 5-amino-1-(5-phospho-D-ribosyl)imidazole (N5-CAIR route)
Step 1 of 2: 5-(carboxyamino)imidazole ribonucleotide synthase (EC 6.3.4.18). Genes: purK (D0T90_09545, A0A5P3MSX4)
  5-amino-1-(5-phospho-beta-D-ribosyl)imidazole + hydrogencarbonate + ATP = 5-carboxyamino-1-(5-phospho-D-ribosyl)imidazole + ADP + phosphate + 2 H(+) [RHEA:19317]
Step 2 of 2: 5-(carboxyamino)imidazole ribonucleotide mutase (EC 5.4.99.18). Genes: purE (D0T90_09785, A0A5P3MUA2)
  5-carboxyamino-1-(5-phospho-D-ribosyl)imidazole + H(+) = 5-amino-1-(5-phospho-D-ribosyl)imidazole-4-carboxylate [RHEA:13193]

Sub-pathway: 5-amino-1-(5-phospho-D-ribosyl)imidazole-4-carboxamide from 5-amino-1-(5-phospho-D-ribosyl)imidazole-4-carboxylate
Step 1 of 2: phosphoribosylaminoimidazolesuccinocarboxamide synthase (EC 6.3.2.6). Genes: purC (D0T90_00670, A0A5P3MQ60)
  5-amino-1-(5-phospho-D-ribosyl)imidazole-4-carboxylate + L-aspartate + ATP = (2S)-2-[5-amino-1-(5-phospho-beta-D-ribosyl)imidazole-4-carboxamido]succinate + ADP + phosphate + 2 H(+) [RHEA:22628]
Step 2 of 2: adenylosuccinate lyase (EC 4.3.2.2). Genes: D0T90_04355 (A0A5P3MQV5)
  (2S)-2-[5-amino-1-(5-phospho-beta-D-ribosyl)imidazole-4-carboxamido]succinate = 5-amino-1-(5-phospho-beta-D-ribosyl)imidazole-4-carboxamide + fumarate [RHEA:23920]
  N(6)-(1,2-dicarboxyethyl)-AMP = fumarate + AMP [RHEA:16853]
